# Sulfur relay system - Mycobacterium gallinarum
KEGG pathway mgau04122
Organism: Mycobacterium gallinarum (Prokaryotes > Bacteria > Actinomycetota > Mycobacterium)
Derived from the reference map by orthology, which does not show that the pathway is active here.
Class: Genetic Information Processing > Folding, sorting and degradation

Ubiquitin and ubiquitin-like proteins (Ubls) are signalling messengers that control many cellular functions, such as cell proliferation, apoptosis, and DNA repair. It is suggested that Ub-protein modification evolved from prokaryotic sulfurtransfer systems. Molybdenum cofactor (Moco) and thiamin are sulfur-containing cofactors whose biosynthesis includes a key sulfur transfer step that uses unique sulfur carrier proteins, MoaD and ThiS. Ubiquitin, MoaD, and ThiS are all structurally related proteins whose C-termini are activated through adenylation by homologous E1-like enzymes. s2T biosynthesis may share similar chemistry with Moco and thiamin synthesis. In Saccharomyces cerevisiae, Urm1 and Uba4 function as part of a ubl protein conjugation system, though they have sequence homology to bacterial sulfur-transfer enzymes and the ability to function in sulfur transfer.

Interactions and regulation (reference wiring, genes placed by orthology):
* MGALJ_05410 [iscS] activates sseA/MGALJ_36500 [TST]/MGALJ_38690 [TST].
* cysO/moaD2 binds MGALJ_58430 [moeZR].
* cysO/moaD2 activates moaE.
* MGALJ_05410 [iscS] activates MGALJ_58430 [moeZR].

Genes:
* MGALJ_05410: cysteine desulfurase [K04487; EC 2.8.1.7]
* MGALJ_36500: sulfurtransferase [K01011; EC 2.8.1.1, 2.8.1.2]
* MGALJ_38690: sulfurtransferase [K01011; EC 2.8.1.1, 2.8.1.2]
* sseA (MGALJ_57580): sulfurtransferase [K01011; EC 2.8.1.1, 2.8.1.2]
* mnmA (MGALJ_05420): tRNA-specific 2-thiouridylase MnmA [K00566; EC 2.8.1.13]
* moaE (MGALJ_35750): molybdenum cofactor biosynthesis protein MoaE [K03635; EC 2.8.1.12]
* moaA (MGALJ_35720): GTP 3',8-cyclase [K03639; EC 4.1.99.22]
* cysO (MGALJ_26850): sulfur carrier protein CysO [K03636]
* moaD2 (MGALJ_35730): molybdopterin synthase sulfur carrier subunit [K03636]
* MGALJ_58430: adenylyltransferase/sulfurtransferase MoeZ [K21147; EC 2.7.7.80, 2.7.7.-, 2.8.1.11, 2.8.1.-]
* moaC (MGALJ_35770): cyclic pyranopterin monophosphate synthase accessory protein [K03637; EC 4.6.1.17]
* thiS (MGALJ_49700): thiamine biosynthesis protein ThiS [K03154]
* cysM (MGALJ_26840): cysteine synthase [K21148; EC 2.5.1.113]
* MGALJ_26860: peptidase [K21140; EC 3.13.1.6]
